# Protein biosynthesis > ribosome biogenesis > small ribosomal subunit (SSU) > SSU proteome > component RPS27a

Organism: Secale cereale
Source: MapMan bin assignment (PLAZA 5.0)

Genes assigned to this bin (5):
- GWHGASIY001400
- GWHGASIY001952
- GWHGASIY003149
- GWHGASIY004923
- GWHGASIY004924

Identifier: 17.1.3.1.29
Parent bin: Protein biosynthesis > ribosome biogenesis > small ribosomal subunit (SSU) > SSU proteome
